EMBL GEMs Defluviitalea phaphyphila Alg1: Anaplerotic Reactions
Organism: Defluviitalea phaphyphila Alg1
4 reactions and 3 genes.
The model file names no subsystems; reactions are grouped by the subsystem or pathway that their identifiers have in BiGG, VMH, KEGG or MetaCyc, so a group may be only a fragment of its pathway.

1. Malic enzyme (NAD), EC 1.1.1.39
   L-Malate + NAD+ -> CO2 + NADH + Pyruvate  (cytosol)
   Genes: WP_058485911.1

2. Malic enzyme (NADP), EC 1.1.1.40
   L-Malate + NADP+ -> CO2 + NADPH + Pyruvate  (cytosol)
   Genes: WP_058485911.1

3. Inorganic diphosphatase, EC 3.6.1.1
   H2O + Diphosphate -> H+ + 2 Phosphate  (cytosol)
   Genes: WP_058485974.1 or WP_058486047.1

4. Inorganic triphosphatase, EC 3.6.1.25
   H2O + Inorganic triphosphate -> H+ + Phosphate + Diphosphate  (cytosol)
   Genes: WP_058485974.1